Organism: Solanum lycopersicum
Source: MapMan bin assignment (PLAZA 5.0)

Genes assigned to this bin (1):
- LOC101254613 (nicotinamide/nicotinic acid mononucleotide adenylyltransferase)

MapMan bin: Coenzyme metabolism > NAD/NADP biosynthesis > nicotinamide/nicotinate mononucleotide adenylyltransferase
Identifier: 7.9.3
Parent bin: Coenzyme metabolism > NAD/NADP biosynthesis
